One subsystem of AGORA2 Fusobacterium necrophorum subsp funduliforme Fnf 1007, a genome-scale metabolic model of Fusobacterium necrophorum subsp funduliforme Fnf 1007, version 2.01: 3 reactions and 1 gene.

1. 3-Hydroxy-OPC4-CoA :NAD+ Oxidoreductase
   3-Hydroxy-OPC4-CoA + Nicotinamide adenine dinucleotide ⇌ 3-Oxo-OPC4-CoA + proton + Nicotinamide adenine dinucleotide - reduced  (cytosol)
   Genes: HMPREF1127_RS08175

2. 3-Hydroxy-OPC6-CoA:NAD+ Oxidoreductase
   3-Hydroxy-OPC6-CoA + Nicotinamide adenine dinucleotide ⇌ 3-Oxo-OPC6-CoA + proton + Nicotinamide adenine dinucleotide - reduced  (cytosol)
   Genes: HMPREF1127_RS08175

3. 3-Hydroxy-OPC8-CoA:NAD+ Oxidoreductase
   3-Hydroxy-OPC8-CoA + Nicotinamide adenine dinucleotide ⇌ 3-Oxo-OPC8-CoA + proton + Nicotinamide adenine dinucleotide - reduced  (cytosol)
   Genes: HMPREF1127_RS08175

Subsystem: Fatty acid biosynthesis